Angiopoietin-like protein 8 regulatory pathway
Bos taurus pathway, WikiPathways WP3915
This pathway was inferred from Homo sapiens pathway WP3915.gpml (WP3915_r140886) with a 96.0% conversion rate.
Classified as: angiopoietin signaling pathway; hepatocyte; regulatory pathway; insulin signaling pathway

The hepatic ANGPTL8 (Angiopoietin Like Protein 8) regulatory pathway represents an up-to-date curated interactive pathway for all of the interactions from the known regulators of ANGPTL8 and updated signaling events of insulin signaling in the liver. 

Proteins on this pathway have targeted assays available via the CPTAC Assay Portal.

Steps of the pathway (the order is not curated; it follows the arrows of the diagram):
1. PTPN1 -| INSR (KEGG Pathway hsa04910; PMID 8702689, 10692429, 8826975)
2. PTPN1 -| (IRS1, IRS2, IRS4) (KEGG Pathway hsa04910; PMID 8702689, 10692429, 8826975)
3. INSR -> (SHC2, SHC3, SHC1) (KEGG Pathway hsa04910; PMID 11742412, 16493415)
4. INSR -> (IRS1, IRS2, IRS4)
5. (SHC2, SHC3, SHC1) -> (SOS1, SOS2 (L2HGDH), GRB2) (KEGG Pathway hsa04910)
6. (SOS1, SOS2 (L2HGDH), GRB2) -> HRAS (KEGG Pathway hsa04910)
7. HRAS -> RAF1 (KEGG Pathway hsa04910)
8. RAF1 -> MEK/MAP kinases (MAP2K1, MAP3K7, MAPK14, MAPK1, MAP2K2, MAP3K2, MAP3K6, MAPK8, MAP4K1, MAP3K11, MAP4K3, MAPK10, MAP2K7, MAP3K4, MAP3K1, MAP3K12, MAPK4, MAPK11, MAP4K5, MAPK6, MAP4K4, MAPK3, MAP3K14, MAPK12, MAP2K5, MAP2K4, MAPK13, MAP3K5, MAPK9, MAPK7, MAP3K3, MAP3K9, MAP3K8, MAP2K6, MAP3K13, MAP4K2, MAP2K3, MAP3K10, MINK1) (KEGG Pathway hsa04910)
9. MEK/MAP kinases (MAP2K1, MAP3K7, MAPK14, MAPK1, MAP2K2, MAP3K2, MAP3K6, MAPK8, MAP4K1, MAP3K11, MAP4K3, MAPK10, MAP2K7, MAP3K4, MAP3K1, MAP3K12, MAPK4, MAPK11, MAP4K5, MAPK6, MAP4K4, MAPK3, MAP3K14, MAPK12, MAP2K5, MAP2K4, MAPK13, MAP3K5, MAPK9, MAPK7, MAP3K3, MAP3K9, MAP3K8, MAP2K6, MAP3K13, MAP4K2, MAP2K3, MAP3K10, MINK1) -> ANGPTL8 (PMID 26569053)
10. MEK/MAP kinases (MAP2K1, MAP3K7, MAPK14, MAPK1, MAP2K2, MAP3K2, MAP3K6, MAPK8, MAP4K1, MAP3K11, MAP4K3, MAPK10, MAP2K7, MAP3K4, MAP3K1, MAP3K12, MAPK4, MAPK11, MAP4K5, MAPK6, MAP4K4, MAPK3, MAP3K14, MAPK12, MAP2K5, MAP2K4, MAPK13, MAP3K5, MAPK9, MAPK7, MAP3K3, MAP3K9, MAP3K8, MAP2K6, MAP3K13, MAP4K2, MAP2K3, MAP3K10, MINK1) -> p90 Rsk kinases (RPS6KA5, RPS6KA6, RPS6KA4, RPS6KA1, RPS6KA2, RPS6KA3)
11. MEK/MAP kinases (MAP2K1, MAP3K7, MAPK14, MAPK1, MAP2K2, MAP3K2, MAP3K6, MAPK8, MAP4K1, MAP3K11, MAP4K3, MAPK10, MAP2K7, MAP3K4, MAP3K1, MAP3K12, MAPK4, MAPK11, MAP4K5, MAPK6, MAP4K4, MAPK3, MAP3K14, MAPK12, MAP2K5, MAP2K4, MAPK13, MAP3K5, MAPK9, MAPK7, MAP3K3, MAP3K9, MAP3K8, MAP2K6, MAP3K13, MAP4K2, MAP2K3, MAP3K10, MINK1) -> [Cell growth differentiation] (KEGG Pathway hsa04910)
12. ANGPTL8 -> AKT2 {pS473, pT308} (PMID 26387753)
13. ANGPTL8 -| LPL (PMID 23261442, 23150577, 22569073)
14. ANGPTL8 => [Autophagy signaling] (Experimenst were conducted using Human liver cell lines; PMID 24262987)
15. ANGPTL8 -> Erk signal transduction pathway (PMID 26569053)
16. ANGPTL8 -> Pancreatic beta cell proliferation (PMID 25720603)
17. ANGPTL8 -> [CD45+ hematopoietic- derived cell proliferation]
18. AKT2 {pS473, pT308} -> (CAP1, CBL, FLOT1, FLOT2, CBLC, CBLB) (PMID 23802099, 11742412)
19. (CAP1, CBL, FLOT1, FLOT2, CBLC, CBLB) -> (CRK, RAPGEF1) (PMID 11742412)
20. (CRK, RAPGEF1) -> RHOQ (PMID 11742412)
21. RHOQ -> (TRIP10, EXOC7) (KEGG Pathway hsa04910; PMID 11742412)
22. (TRIP10, EXOC7) -> Transport of GLUT4 transporters to plasma membrane (PMID 11742412)
23. LPL => [Triacylglyceride synthesis]
24. (IRS1, IRS2, IRS4) -> (PIK3CD, PIK3C3, PIK3R3, PIK3R1, PIK3C2G, PIK3R2, PIK3CG, PIK3CB, PIK3R4, PIK3C2A, PIK3CA) (PI3K binds to tyrosine phosphorylated IRS and is activated)
25. (IRS1, IRS2, IRS4) -> (SOS1, SOS2 (L2HGDH), GRB2) (KEGG Pathway hsa04910; PMID 16493415, 11742412)
26. PI(4,5)P2 -> PI(3,4,5)P3 (catalysed by (PIK3CD, PIK3C3, PIK3R3, PIK3R1, PIK3C2G, PIK3R2, PIK3CG, PIK3CB, PIK3R4, PIK3C2A, PIK3CA); PMID 11282018)
27. Glucose -> X-5-P (PMID 26490400)
28. Glucose -> (G-6-P, F-2,6-P2) (catalysed by GCK; KEGG Pathway hsa04911; PMID 26490400)
29. X-5-P -> PP2A (PMID 26490400)
30. PP2A -> MLXIPL (PMID 26490400)
31. MLXIPL -> ANGPTL8 (PMID 24852694)
32. (G-6-P, F-2,6-P2) -> MLXIPL (PMID 26490400)
33. PDPK1 -> PKB/Akt isoforms (AKT1 {pT308}, AKT2 {pT308}) (PIP3 recruit phosphoinositide-dependent kinase-1 (PDK1) and its substrate kinase Akt to the plasma membrane.PDK1 is believed to be consitutively active There is a broad consensus that PDK1 mediates the T308 phosphorylation of AKT which is independent of the other phosphorylation of Akt.; PMID 9094314, 9228007)
34. PKB/Akt isoforms (AKT1 {pT308}, AKT2 {pT308}) -> PKB/Akt isoforms (AKT1 {pS473, pT308}, AKT2 {pS473, pT308}) (promoted by mTORC2 (MTOR:MAPKAP1 {p}:RICTOR:MLST8 complex); PMID 26235620)
35. PKB/Akt isoforms (AKT1 {pT308}, AKT2 {pT308}) -| (TSC2, TSC1) (PMID 23802099, 16244323)
36. PKB/Akt isoforms (AKT1 {pT308}, AKT2 {pT308}) -> mTORC2 (MTOR:MAPKAP1 {p}:RICTOR:MLST8 complex) (promoted by mTORC2 (MAPKAP1:RICTOR:MTOR:MLST8 complex); PMID 26235620)
37. PKB/Akt isoforms (AKT1 {pS473, pT308}, AKT2 {pS473, pT308}) -| (TSC2, TSC1)
38. PKB/Akt isoforms (AKT1 {pS473, pT308}, AKT2 {pS473, pT308}) -| (FOXO1, FOXO3) (PMID 23802099, 16916938)
39. PKB/Akt isoforms (AKT1 {pS473, pT308}, AKT2 {pS473, pT308}) -| (GSK3A, GSK3B) (KEGG Pathway hsa04910")
40. (TSC2, TSC1) -| RHEB
41. RHEB -> mTORC1 (RPTOR:MLST8:MTOR complex)
42. mTORC1 (RPTOR:MLST8:MTOR complex) -| EIF4EBP1
43. mTORC1 (RPTOR:MLST8:MTOR complex) => p70 S6 kinases (RPS6KB2, RPS6KB1)
44. EIF4EBP1 -| EIF4E
45. EIF4E -> [Protein synthesis and translation regulation]
46. p70 S6 kinases (RPS6KB2, RPS6KB1) -| (IRS1, IRS2, IRS4) (PMID 19683471)
47. p70 S6 kinases (RPS6KB2, RPS6KB1) -> [Protein synthesis and translation regulation]
48. p70 S6 kinases (RPS6KB2, RPS6KB1) -> NR1H3:RXRA complex (PMID 20698033)
49. NR1H3:RXRA complex -> MLXIPL (PMID 21453770)
50. NR1H3:RXRA complex -> LXR target genes (SREBF1, SREBF2, [Transcription factors]) (WikiPathways WP1982; PMID 20698033)
51. NR1H3:RXRA complex -> LXR target genes (ABCG8, FASN, ABCG5, CYP3A4 (CYP3A76), CYP7A1, CYP2B6, [Drug and steroid metabolism], [Multi-drug resistance], [Lipogenesis], SCD) (WikiPathways WP2882; PMID 21908933)
52. LXR target genes (SREBF1, SREBF2, [Transcription factors]) -> ANGPTL8 (dashed line; SREBP1a and SREBP2 have been show to affect the positive regulation of ANGPTL8 in mice whereas SREBP1c has been reported for same in Humans.; PMID 26254015, 23150577)
53. LXR target genes (SREBF1, SREBF2, [Transcription factors]) -| NR1H3:RXRA complex (PMID 21310851)
54. LXR target genes (SREBF1, SREBF2, [Transcription factors]) -> [SREBP pathway] (PMID 23516131)
55. (FOXO1, FOXO3) -> SESN3 (PMID 21440577, 20412774)
56. (FOXO1, FOXO3) -> RICTOR (PMID 20412774)
57. (FOXO1, FOXO3) -> INSR (PMID 17234883, 21440577)
58. (FOXO1, FOXO3) -> (FBP1, G6PC1, PCK1) (KEGG Pathway hsa04910)
59. SESN3 -> Ampk isoforms (PRKAG3, PRKAA1, PRKAG2, PRKAG1, PRKAB2, PRKAB1, PRKAA2) (PMID 20412774, 21440577)
60. Ampk isoforms (PRKAG3, PRKAA1, PRKAG2, PRKAG1, PRKAB2, PRKAB1, PRKAA2) -> [AMPK pathway]
61. Ampk isoforms (PRKAG3, PRKAA1, PRKAG2, PRKAG1, PRKAB2, PRKAB1, PRKAA2) -> PPARalpha (PMID 26254015)
62. Ampk isoforms (PRKAG3, PRKAA1, PRKAG2, PRKAG1, PRKAB2, PRKAB1, PRKAA2) -| NR1H3:RXRA complex (PMID 20698033)
63. PPARalpha -| NR1H3:RXRA complex (PMID 26254015)
64. RICTOR -> mTORC2 (MAPKAP1:RICTOR:MTOR:MLST8 complex) (PMID 20412774)
65. (FBP1, G6PC1, PCK1) -> [Glycolysis-gluconeogenesis]
66. (GSK3A, GSK3B) -| GYS1 (KEGG Pathway hsa04910)
67. GYS1 -> glycogen
68. glycogen -> [Glycogenesis]
69. INSR + Glucose -> ANGPTL8 (dashed line; PMID 26387753, 24379912)
70. (RXRA, THRA) -> MLXIPL (PMID 21453770, 19324998)
71. Ampk isoforms -> (TSC2, TSC1) (AMPK phosphorylates TSC2 to activate the complex and in turn inhibit mtorc1.; PMID 21440577)
72. SLC16A2 -> T3 (KEGG Pathway hsa04919)
73. T3 is required for RXRA (Experimenst were conducted using Human liver cell lines; PMID 24262987)
74. T3 is required for (THRB, RXRA) (Experimenst were conducted using Human liver cell lines; PMID 24262987)
75. RXRA -> ANGPTL8 (Experimenst were conducted using Human liver cell lines; PMID 24262987)
76. (THRB, RXRA) -> MLXIPL (PMID 21453770, 19324998)
77. (THRB, RXRA) => ANGPTL8 (Experimenst were conducted using Human liver cell lines; PMID 24262987)
78. amino acids -> mTORC1 (RPTOR:MLST8:MTOR complex)
79. SLCO1C1 -> T4 (KEGG Pathway hsa04919)
80. T4 -> T3 (catalysed by DIO2; In humans 80 percent T3 is contributed via regulation from deiodinases especially DIO2.; The local thyroid hormone signaling is coupled with nutritional availaibility via insulin signaling.; KEGG Pathway hsa04919; PMID 26499800)
81. FOXO1 -| DIO2 (Foxo1 represses DIO2 during fasting.However the nutritional regulation of insulin signaling pathway leads to its derepression and turning on the conversion of T4 to T3.; A combination of animal and cell models were utilized to establish this link.The links has been reported to occur in metabolicacly responsive tisuues including Liver, Brown ADipose tissue and skeletal muscle.; PMID 26499800)
82. [Insulin signaling pathway] -> (FOXO1, FOXO3) (PMID 26499800)
83. [Insulin signaling pathway] -> LXR target genes (SREBF1, SREBF2, [Transcription factors]) (PMID 23516131)

Also drawn, without a connecting line: INS; SLC2A4; SLC2A1

Gene products (134): PIK3CD, PIK3C3, PTPN1, IRS1, SLC2A1, FBP1, GYS1, RHEB, G6PC1, PIK3R3, PIK3R1, PCK1, IRS2, PIK3C2G, PIK3R2, INSR, RPS6KB2, SOS1, PIK3CG, IRS4, TSC2, PIK3CB, MAPKAP1, MLXIPL, SLC2A4, TRIP10, TSC1, RPTOR, RPS6KB1, SREBF1, LPL, MLST8, GCK, RICTOR, INS, PIK3R4, HRAS, NR1H3, L2HGDH, EXOC7, RAF1, SREBF2, MTOR, SESN3, GRB2, PIK3C2A, PIK3CA, DIO2, RXRA, THRA, THRB, SLC16A2, SLCO1C1, ANGPTL8, SHC2, SHC3, SHC1, GSK3A, GSK3B, PDPK1, AKT1, AKT2, EIF4E, EIF4EBP1, FOXO1, FOXO3, CAP1, CBL, FLOT1, FLOT2, CRK, RAPGEF1, RHOQ, ABCG8, FASN, ABCG5, CYP3A76, CYP7A1, CYP2B6, SCD, MAP2K1, MAP3K7, MAPK14, MAPK1, MAP2K2, RPS6KA5, MAP3K2, MAP3K6, MAPK8, MAP4K1, MAP3K11, MAP4K3, MAPK10, RPS6KA6, MAP2K7, MAP3K4, MAP3K1, MAP3K12, MAPK4, RPS6KA4, MAPK11, MAP4K5, MAPK6, MAP4K4, MAPK3, MAP3K14, MAPK12, MAP2K5, MAP2K4, MAPK13, RPS6KA1, RPS6KA2, MAP3K5, RPS6KA3, MAPK9, MAPK7, MAP3K3, MAP3K9, MAP3K8, MAP2K6, MAP3K13, MAP4K2, MAP2K3, MAP3K10, MINK1, CBLC, CBLB, PRKAG3, PRKAA1, PRKAG2, PRKAG1, PRKAB2, PRKAB1, PRKAA2

Small molecules: PI(3,4,5)P3, X-5-P, PI(4,5)P2, Glucose, glycogen, G-6-P, amino acids, F-2,6-P2, T3, T4

Linked pathways: AMPK pathway; CD45+ hematopoietic- derived cell proliferation; Glycolysis-gluconeogenesis; Insulin signaling pathway; Autophagy signaling; Glycogenesis; Triacylglyceride synthesis; Protein synthesis and translation regulation; SREBP pathway; Cell growth differentiation; Drug and steroid metabolism; Multi-drug resistance; Lipogenesis; Transcription factors
Diagram labels: Glucose uptake; Hepatocyte; Insulin receptor substrates; PI 3-kinase isoforms; T3 and T4 intracelullar uptake; Legend; Activation; Activation from within the pathway; Inhibition; Catalysis; Undefined mechanism
Notes on components:
- PI(3,4,5)P3: Phosphatidylinositol-3,4,5-trisphosphate(PIP3)
- PTPN1: PTPs catalyze the hydrolysis of the phosphate monoesters specifically on tyrosine residues. Members of the PTP family share a highly conserved catalytic motif, which is essential for the catalytic activity. PTPs are known to be signaling molecules that regulate a variety of cellular processes including cell growth, differentiation, mitotic cycle, and oncogenic transformation. This PTP has been shown to act as a negative regulator of insulin signaling by dephosphorylating the phosphotryosine residues of insulin receptor kinase
- ANGPTL8: synonyms: RIFL; TD26; PRO1185; PVPA599; C19orf80
- CYP7A1: is not affected in human
Literature for components:
- PTPN1: PMID 11282018
- [CD45+ hematopoietic- derived cell proliferation]: PMID 27410263
- MLXIPL: PMID 24852694
- RXRA: PMID 15610735, 11803135
- ABCG8: PMID 21908933
- FASN: PMID 15581595
- ABCG5: PMID 21908933
- CYP3A4 (CYP3A76): PMID 15581595
- CYP7A1: PMID 15581595
- CYP2B6: PMID 15581595
References:
- Hashimoto K et al. (2011) Crosstalk of thyroid hormone receptor and liver X receptor in lipid metabolism and beyond [Review]. Endocr J. PMID 21908933
- Li Y et al. (2002) Induction of human liver X receptor alpha gene expression via an autoregulatory loop mechanism. Mol Endocrinol. PMID 11875109
- Hashimoto K et al. (2009) Carbohydrate response element binding protein gene expression is positively regulated by thyroid hormone. Endocrinology. PMID 19324998
- Stokoe D et al. (1997) Dual role of phosphatidylinositol-3,4,5-trisphosphate in the activation of protein kinase B. Science. PMID 9228007
- Chen CC et al. (2010) FoxOs inhibit mTORC1 and activate Akt by inducing the expression of Sestrin3 and Rictor. Dev Cell. PMID 20412774
- Lartey LJ et al. (2015) Coupling between Nutrient Availability and Thyroid Hormone Activation . PMID 26499800
- Alessi DR et al. (1997) Characterization of a 3-phosphoinositide-dependent protein kinase which phosphorylates and activates protein kinase Balpha. Curr Biol. PMID 9094314
- Taniguchi CM et al. (2006) Critical nodes in signalling pathways: insights into insulin action. Nat Rev Mol Cell Biol. PMID 16493415
- Zhang Y et al. (2016) Angiopoietin-like protein 8 (betatrophin) is a stress-response protein that down-regulates expression of adipocyte triglyceride lipase. Biochim Biophys Acta. PMID 26569053
- Hay N (2011) Interplay between FOXO, TOR, and Akt. Biochim Biophys Acta. PMID 21440577
- Raghow R (2013) Betatrophin: A liver-derived hormone for the pancreatic β-cell proliferation. World J Diabetes. PMID 24379912
- Bevan P (2001) Insulin signalling. J Cell Sci. PMID 11282018
- Krycer JR et al. (2010) The Akt-SREBP nexus: cell signaling meets lipid metabolism. Trends Endocrinol Metab. PMID 20117946
- Cai Y et al. (2002) The role of hepatocyte RXR alpha in xenobiotic-sensing nuclear receptor-mediated pathways. Eur J Pharm Sci. PMID 11803135
- Quagliarini F et al. (2012) Atypical angiopoietin-like protein that regulates ANGPTL3. Proc Natl Acad Sci U S A. PMID 23150577
- Tseng YH et al. (2014) Chromosome 19 open reading frame 80 is upregulated by thyroid hormone and modulates autophagy and lipid metabolism. Autophagy. PMID 24262987
- Wang Y et al. (2015) Transcriptional regulation of hepatic lipogenesis. Nat Rev Mol Cell Biol. PMID 26490400
- Fu Z et al. (2013) Lipasin, thermoregulated in brown fat, is a novel but atypical member of the angiopoietin-like protein family. Biochem Biophys Res Commun. PMID 23261442
- Ou Z et al. (2011) MicroRNA hsa-miR-613 targets the human LXRα gene and mediates a feedback loop of LXRα autoregulation. Mol Endocrinol. PMID 21310851
- Ren G et al. (2012) Identification of RIFL, a novel adipocyte-enriched insulin target gene with a role in lipid metabolism. Am J Physiol Endocrinol Metab. PMID 22569073
- Kwiatkowski DJ et al. (2005) Tuberous sclerosis: a GAP at the crossroads of multiple signaling pathways. Hum Mol Genet. PMID 16244323
- Marr MT 2nd et al. (2007) IRES-mediated functional coupling of transcription and translation amplifies insulin receptor feedback. Genes Dev. PMID 17234883
- Yellaturu CR et al. (2009) Insulin enhances post-translational processing of nascent SREBP-1c by promoting its phosphorylation and association with COPII vesicles. J Biol Chem. PMID 19158095
- Vadlakonda L et al. (2013) The Paradox of Akt-mTOR Interactions. Front Oncol. PMID 23802099
- Owen JL et al. (2012) Insulin stimulation of SREBP-1c processing in transgenic rat hepatocytes requires p70 S6-kinase. Proc Natl Acad Sci U S A. PMID 22927400
- Guo S et al. (2006) The reciprocal stability of FOXO1 and IRS2 creates a regulatory circuit that controls insulin signaling. Mol Endocrinol. PMID 16916938
- Fu Z et al. (2014) Elevated circulating lipasin/betatrophin in human type 2 diabetes and obesity. Sci Rep. PMID 24852694
- Poupeau A et al. (2011) Cross-regulation of hepatic glucose metabolism via ChREBP and nuclear receptors. Biochim Biophys Acta. PMID 21453770
- Xu RX et al. (2004) A structural basis for constitutive activity in the human CAR/RXRalpha heterodimer. Mol Cell. PMID 15610735
- Calera MR et al. (2000) Dynamics of protein-tyrosine phosphatases in rat adipocytes. J Biol Chem. PMID 10692429
- Lee J et al. (2015) AMP-activated protein kinase suppresses the expression of LXR/SREBP-1 signaling-induced ANGPTL8 in HepG2 cells. Mol Cell Endocrinol. PMID 26254015
- Kenner KA et al. (1996) Protein-tyrosine phosphatase 1B is a negative regulator of insulin- and insulin-like growth factor-I-stimulated signaling. J Biol Chem. PMID 8702689
- Cox AR et al. (2016) Resolving Discrepant Findings on ANGPTL8 in β-Cell Proliferation: A Collaborative Approach to Resolving the Betatrophin Controversy. PLoS One. PMID 27410263
- . PMID 8826975
- Daemen S et al. (2013) A pathway approach to investigate the function and regulation of SREBPs. Genes Nutr. PMID 23516131
- Chen J et al. (2015) In vivo targeted delivery of ANGPTL8 gene for beta cell regeneration in rats. Diabetologia. PMID 25720603
- Yang G et al. (2015) A Positive Feedback Loop between Akt and mTORC2 via SIN1 Phosphorylation. Cell Rep. PMID 26235620
- Handschin C et al. (2005) Regulatory network of lipid-sensing nuclear receptors: roles for CAR, PXR, LXR, and FXR. Arch Biochem Biophys. PMID 15581595
- Saltiel AR et al. (2001) Insulin signalling and the regulation of glucose and lipid metabolism. Nature. PMID 11742412
- Rong Guo X et al. (2016) ANGPTL8/betatrophin alleviates insulin resistance via the Akt-GSK3β or Akt-FoxO1 pathway in HepG2 cells. Exp Cell Res. PMID 26387753
- Yang YM et al. (2010) AMPK-associated signaling to bridge the gap between fuel metabolism and hepatocyte viability. World J Gastroenterol. PMID 20698033
- Tanti JF et al. (2009) Cellular mechanisms of insulin resistance: role of stress-regulated serine kinases and insulin receptor substrates (IRS) serine phosphorylation. Curr Opin Pharmacol. PMID 19683471